Geraniol degradation in Shewanella carassii
Subsystem of 1987584.7 (emmamglass/ProbioticsAndWomensHealth), a genome-scale metabolic model of Shewanella carassii. It holds 7 reactions and 8 genes.
The model file names no subsystems; reactions are grouped by the subsystem or pathway that their identifiers have in BiGG, VMH, KEGG or MetaCyc, so a group may be only a fragment of its pathway.
Gene identifiers with a prefix, such as psyg:AK825_13530, appear to be sequence matches in KEGG and can belong to other species.

1. rxn07876, EC 1.2.1.-
   (R)-(+)-Citronellal + H2O + NAD <-> Citronellate + NADH + 2 H+  (cytosol)
   Genes: psyg:AK825_13530

2. rxn07885, EC 1.2.1.-
   (S)-(-)-Citronellal + H2O + NAD <-> NADH + 2 H+ + Citronellate  (cytosol)
   Genes: psyg:AK825_13530

3. 3-hydroxy-5-methylhex-4-enoyl-CoA hydro-lyase, EC 4.2.1.-, 4.2.1.17
   (2E)-5-Methylhexa-2,4-dienoyl-CoA + H2O <-> 3-Hydroxy-5-methylhex-4-enoyl-CoA  (cytosol)
   Genes: anx:ACH33_09500 or salg:BS332_07200 or maru:FIU81_08835 or shf:CEQ32_01395

4. 3-hydroxy-5-methylhex-4-enoyl-CoA:NAD+ oxidoreductase, EC 1.1.1.35
   NAD + 3-Hydroxy-5-methylhex-4-enoyl-CoA <-> 5-Methyl-3-oxo-4-hexenoyl-CoA + NADH + H+  (cytosol)
   Genes: salg:BS332_07200 or shf:CEQ32_01395

5. 3-methylcrotonyl-CoA:acetyl-CoA C-acyltransferase, EC 2.3.1.-, 2.3.1.16
   5-Methyl-3-oxo-4-hexenoyl-CoA + CoA <-> Acetyl-CoA + Dimethylacryloyl-CoA  (cytosol)
   Genes: salg:BS332_07205 or salg:BS332_20290

6. 7-methyl-3-oxo-6-octenoyl-CoA:acetyl-CoA C-acyltransferase, EC 2.3.1.-, 2.3.1.16
   7-Methyl-3-oxo-6-octenoyl-CoA + CoA <-> 5-Methylhex-4-enoyl-CoA + Acetyl-CoA  (cytosol)
   Genes: salg:BS332_07205 or salg:BS332_20290

7. 3-Hydroxy-3-(4-Methylpent-3-En-1-Yl)Glutaryl-Coa Acetate-Lyase (7-Methyl-3-Oxooct-6-Enoyl-Coa-Forming), EC 4.1.3.26, 4.1.3.4
   3-Hydroxy-3-(4-methylpent-3-en-1-yl)glutaryl-CoA <-> 7-Methyl-3-oxo-6-octenoyl-CoA + Acetate  (cytosol)
   Genes: salg:BS332_14085

Genes: psyg:AK825_13530, anx:ACH33_09500, salg:BS332_07200, maru:FIU81_08835, shf:CEQ32_01395, salg:BS332_07205, salg:BS332_20290, salg:BS332_14085